Propanoate degradation in Microlunatus flavus

Class: Organic acid metabolism. Proteins placed by automatic annotation (unreviewed entries).

Member: aconitate hydratase (EC 4.2.1.3). Genes: SAMN05421756_11515 (A0A1H9NI05)
  citrate = D-threo-isocitrate [RHEA:10336]
Member: 3-isopropylmalate dehydratase (EC 4.2.1.33). Genes: leuC (SAMN05421756_106184, A0A1H9JF76)
  (2R,3S)-3-isopropylmalate = (2S)-2-isopropylmalate [RHEA:32287]
